Membrane Lipid Metabolism in Mannheimia haemolytica M42548
Subsystem of EMBL GEMs Mannheimia haemolytica M42548, a genome-scale metabolic model of Mannheimia haemolytica M42548. It holds 18 reactions and 19 genes.
The model file names no subsystems; reactions are grouped by the subsystem or pathway that their identifiers have in BiGG, VMH, KEGG or MetaCyc, so a group may be only a fragment of its pathway.

1. Acetyl-CoA carboxylase (ACCOAC), EC 6.4.1.2
   Acetyl-CoA + ATP + Bicarbonate → ADP + H+ + Malonyl-CoA + Phosphate  (cytosol)
   Genes: accD and accB and accC and accA

2. Malonyl-CoA-ACP transacylase (MCOATA), EC 2.3.1.86
   Acyl carrier protein + Malonyl-CoA ⇌ CoA + Malonyl-[acyl-carrier protein]  (cytosol)
   Genes: fabD or (acpP and fabD)

3. Fatty acid biosynthesis (n-C12:0) (C120SN)
   Acetoacetyl-ACP + 14 H+ + 4 Malonyl-[acyl-carrier protein] + 10 NADPH → 4 Acyl carrier protein + 4 CO2 + Dodecanoyl-ACP (n-C12:0ACP) + 5 H2O + 10 NADP+  (cytosol)
   Genes: (fabB and CKG22_RS06700 and fabZ and fabG) or (fabB and CKG22_RS06700 and fabA and fabG) or (CKG22_RS06700 and fabZ and CKG22_RS01115 and fabG) or (CKG22_RS06700 and CKG22_RS01115 and fabA and fabG)

4. Acetyl-CoA ACP transacylase (ACOATA), EC 2.3.1.86
   Acyl carrier protein + Acetyl-CoA ⇌ Acetyl-ACP + CoA  (cytosol)
   Genes: fabB or CKG22_RS01125 or CKG22_RS01115 or CKG22_RS01980 or (acpP and CKG22_RS01980)

5. Beta-ketoacyl-ACP synthase (KAS14), EC 2.3.1.86
   Acetyl-ACP + H+ + Malonyl-[acyl-carrier protein] → Acyl carrier protein + Acetoacetyl-ACP + CO2  (cytosol)
   Genes: fabB or CKG22_RS01125 or CKG22_RS01115

6. Fatty acid biosynthesis (n-C14:0) (C140SN)
   Acetoacetyl-ACP + 17 H+ + 5 Malonyl-[acyl-carrier protein] + 12 NADPH → 5 Acyl carrier protein + 5 CO2 + 6 H2O + Myristoyl-ACP (n-C14:0ACP) + 12 NADP+  (cytosol)
   Genes: (fabB and CKG22_RS06700 and fabZ and fabG) or (fabB and CKG22_RS06700 and fabA and fabG) or (CKG22_RS06700 and fabZ and CKG22_RS01115 and fabG) or (CKG22_RS06700 and CKG22_RS01115 and fabA and fabG)

7. Phosphatidic acid synthase (Ecoli) (PASYN_EC)
   Glycerol 3-phosphate + 0.14 Cis-hexadec-9-enoyl-[acyl-carrier protein] (n-C16:1) + 0.04 Myristoyl-ACP (n-C14:0ACP) + Cis-octadec-11-enoyl-[acyl-carrier protein] (n-C18:1) + 0.72 Palmitoyl-ACP (n-C16:0ACP) + 0.1 Cis-tetradec-7-enoyl-[acyl-carrier protein] (n-C14:1) → 2 Acyl carrier protein + 0.02 Phosphatidate (E.coli)  (cytosol)
   Genes: plsB and CKG22_RS00995

8. CDP-Diacylglycerol synthetase (Ecoli) (DASYN_EC)
   CTP + H+ + 0.02 Phosphatidate (E.coli) ⇌ Diphosphate + 0.02 CDPdiacylglycerol (E coli)  (cytosol)
   Genes: CKG22_RS09325

9. Phosphatidylglycerol synthase (Ecoli) (PGSA_EC)
   Glycerol 3-phosphate + 0.02 CDPdiacylglycerol (E coli) ⇌ CMP + H+ + 0.02 Phosphatidylglycerophosphate (Ecoli)  (cytosol)
   Genes: pgsA

10. Phosphatidylglycerol phosphate phosphatase (Ecoli) (PGPP_EC), EC 3.1.3.27
   H2O + 0.02 Phosphatidylglycerophosphate (Ecoli) → Phosphate + 0.02 Phosphatidylglycerol (Ecoli)  (cytosol)
   Genes: CKG22_RS09020

11. Fatty acid biosynthesis (n-C14:1) (C141SN)
   Acetoacetyl-ACP + 16 H+ + 5 Malonyl-[acyl-carrier protein] + 11 NADPH → 5 Acyl carrier protein + 5 CO2 + 6 H2O + 11 NADP+ + Cis-tetradec-7-enoyl-[acyl-carrier protein] (n-C14:1)  (cytosol)
   Genes: fabB and CKG22_RS06700 and fabZ and fabA and fabG

12. Fatty acid biosynthesis (n-C16:0) (C160SN)
   Acetoacetyl-ACP + 20 H+ + 6 Malonyl-[acyl-carrier protein] + 14 NADPH → 6 Acyl carrier protein + 6 CO2 + 7 H2O + 14 NADP+ + Palmitoyl-ACP (n-C16:0ACP)  (cytosol)
   Genes: (fabB and CKG22_RS06700 and fabZ and fabG) or (fabB and CKG22_RS06700 and fabA and fabG) or (CKG22_RS06700 and fabZ and CKG22_RS01115 and fabG) or (CKG22_RS06700 and CKG22_RS01115 and fabA and fabG)

13. Fatty acid biosynthesis (n-C16:1) (C161SN)
   Acetoacetyl-ACP + 19 H+ + 6 Malonyl-[acyl-carrier protein] + 13 NADPH → 6 Acyl carrier protein + 6 CO2 + 7 H2O + Cis-hexadec-9-enoyl-[acyl-carrier protein] (n-C16:1) + 13 NADP+  (cytosol)
   Genes: fabB and CKG22_RS06700 and fabZ and fabA and fabG

14. Fatty acid biosynthesis (n-C18:1) (C181SN)
   Acetoacetyl-ACP + 22 H+ + 7 Malonyl-[acyl-carrier protein] + 15 NADPH → 7 Acyl carrier protein + 7 CO2 + 8 H2O + 15 NADP+ + Cis-octadec-11-enoyl-[acyl-carrier protein] (n-C18:1)  (cytosol)
   Genes: fabB and CKG22_RS06700 and fabZ and CKG22_RS01115 and fabA and fabG

15. 3-hydroxy-myristoyl-ACP synthesis (KAS16)
   Dodecanoyl-ACP (n-C12:0ACP) + 2 H+ + Malonyl-[acyl-carrier protein] + NADPH → (R)-3-Hydroxytetradecanoyl-[acyl-carrier protein] + Acyl carrier protein + CO2 + NADP+  (cytosol)
   Genes: (fabB and fabG) or (CKG22_RS01115 and fabG)

16. Beta-ketoacyl-ACP synthase (2) (KAS15), EC 2.3.1.180
   Acetyl-CoA + H+ + Malonyl-[acyl-carrier protein] → Acetoacetyl-ACP + CO2 + CoA  (cytosol)
   Genes: CKG22_RS01125 or CKG22_RS01115 or CKG22_RS01980

17. Malonyl-ACP decarboxylase (MACPD), EC 4.1.1.87
   H+ + Malonyl-[acyl-carrier protein] → Acetyl-ACP + CO2  (cytosol)
   Genes: fabB or CKG22_RS01125 or CKG22_RS01115

18. Acyl-CoA dehydrogenase (hexanoyl-CoA) (ACOAD2f), EC 1.3.99.3
   FAD + Hexanoyl-CoA (n-C6:0CoA) ⇌ FADH2 + Trans-Hex-2-enoyl-CoA  (cytosol)

Genes: accD, accB, accC, accA, fabB, CKG22_RS01125, CKG22_RS01115, CKG22_RS01980, acpP, CKG22_RS06700, fabZ, fabG, fabA, CKG22_RS09325, fabD, plsB, CKG22_RS00995, CKG22_RS09020, pgsA